One subsystem of 131111.13 (emmamglass/PATHGENN), a genome-scale metabolic model of Schaalia turicensis: 15 reactions and 15 genes.
The model file names no subsystems; reactions are grouped by the subsystem or pathway that their identifiers have in BiGG, VMH, KEGG or MetaCyc, so a group may be only a fragment of its pathway.
The model names genes by KEGG entries, such as soo:FBF35_03355. These are probably homologs, not this organism's own genes.

1. D-Allose-6-Phosphate Aldose-Ketose-Isomerase, EC 5.3.1.-
   D-Allose 6-phosphate <-> Allulose 6-phosphate  (cytosol)
   Genes: soo:FBF35_03355 or taz:TREAZ_2070

2. beta-D-Fructan fructohydrolase, EC 3.2.1.80
   Levan + H2O <-> D-Fructose  (cytosol)
   Genes: marf:CJ739_2575

3. ATP:D-fructose 6-phosphotransferase, EC 2.7.1.1, 2.7.1.4
   ATP + D-Fructose <-> ADP + H+ + 6-O-phosphonato-beta-D-fructofuranose  (cytosol)
   Genes: soo:FBF35_08080

4. Diphosphate:Beta-D-Fructose-6-Phosphate 1-Phosphotransferase, EC 2.7.1.90
   6-O-phosphonato-beta-D-fructofuranose + PPi <-> 1,6-di-O-phosphonato-beta-D-fructofuranose + Phosphate + H+  (cytosol)
   Genes: soo:FBF35_04585

5. Protein-N(pai)-phosphohistidine:sugar N(pai)-phosphotransferase, EC 2.7.1.69
   D-Fructose + Protein N-pros-phosphohistidine <-> D-fructose-1-phosphate + Protein histidine  (cytosol)
   Genes: ceu:A7L45_07350

6. D-Fructose 1-phosphate D-glyceraldehyde-3-phosphate-lyase, EC 4.1.2.13
   D-fructose-1-phosphate <-> D-Glyceraldehyde + Glycerone-phosphate  (cytosol)
   Genes: actt:DDD63_10415

7. Protein-N(pai)-phosphohistidine:sugar N(pai)-phosphotransferase, EC 2.7.1.69
   D-Mannitol + Protein N-pros-phosphohistidine <-> 1-O-phosphonato-D-mannitol + Protein histidine  (cytosol)
   Genes: dat:HRM2_08670

8. alpha-D-Glucose aldose-ketose-isomerase, EC 5.3.1.5
   ALPHA-D-GLUCOSE <-> D-Fructose  (cytosol)
   Genes: bad:BAD_0422

9. ATP:L-rhamnulose 1-phosphotransferase, EC 2.7.1.5
   L-Rhamnulose + ATP <-> L-Rhamnulose 1-phosphate + ADP + H+  (cytosol)
   Genes: amy:ADJ76_05935

10. D-Mannose 6-phosphate 1,6-phosphomutase, EC 5.4.2.8
   D-Mannose1-phosphate <-> D-mannose-6-phosphate  (cytosol)
   Genes: air:NCTC12972_01240

11. rxn02313, EC 1.1.1.-
   L-Sorbose 1P + NADPH + H+ <-> NADP + D-mannitol-1-phosphate  (cytosol)
   Genes: soo:FBF35_02280

12. D-sorbitol-6-phosphate:NAD 2-oxidoreductase, EC 1.1.1.140
   D-mannitol-1-phosphate + NAD <-> NADH + H+ + D-fructose-6-phosphate  (cytosol)
   Genes: amy:ADJ76_05895

13. GDP-6-deoxy-D-talose:NADP+ 4-oxidoreductase, EC 1.1.1.135
   GDP-6-deoxy-D-talose + NADP <-> GDP-4-dehydro-D-rhamnose + NADPH + H+  (cytosol)
   Genes: brm:Bmur_1145

14. GDP-6-deoxy-D-talose:NAD+ 4-oxidoreductase, EC 1.1.1.135
   GDP-6-deoxy-D-talose + NAD <-> NADH + H+ + GDP-4-dehydro-D-rhamnose  (cytosol)
   Genes: brm:Bmur_1145

15. L-Fucose Aldose-Ketose-Isomerase, EC 5.3.1.25, 5.3.1.3
   L-Fucose <-> L-Fuculose  (cytosol)
   Genes: amy:ADJ76_05940

Genes: soo:FBF35_03355, taz:TREAZ_2070, soo:FBF35_04585, marf:CJ739_2575, soo:FBF35_08080, actt:DDD63_10415, amy:ADJ76_05935, ceu:A7L45_07350, air:NCTC12972_01240, dat:HRM2_08670, amy:ADJ76_05895, soo:FBF35_02280, brm:Bmur_1145, bad:BAD_0422, amy:ADJ76_05940

Subsystem: Fructose and mannose metabolism